XMP biosynthesis via de novo pathway in Dichelobacter nodosus VCS1703A

Class: Purine metabolism. Proteins placed by automatic annotation (unreviewed entries).

Sub-pathway: XMP from IMP
Step 1 of 1: IMP dehydrogenase (EC 1.1.1.205). Genes: guaB (DNO_0376, A5EW02)
  IMP + NAD(+) + H2O = XMP + NADH + H(+) [RHEA:11708]
